Glutathione biosynthesis in Cisticola juncidis

Class: Sulfur metabolism. Proteins placed by automatic annotation (unreviewed entries).

Sub-pathway: glutathione from L-cysteine and L-glutamate
Step 1 of 2: glutamate--cysteine ligase (EC 6.3.2.2). Genes: Gclc (CISJUN_R01698, A0A7L1R1I9)
  L-cysteine + L-glutamate + ATP = gamma-L-glutamyl-L-cysteine + ADP + phosphate + H(+) [RHEA:13285]

Not placed at a step:
Other members. Genes: Gclm (CISJUN_R01514, A0A7L1Q8K6)
